EMBL GEMs Pseudohaliea rubra DSM 19751: genome-scale metabolic model of Pseudohaliea rubra DSM 19751
Built automatically with CarveMe from the RefSeq genome (Machado et al. 2018, PMID 30192979).

The model has 1394 reactions, 1049 metabolites and 700 genes. Metabolites by compartment: cytosol 764, periplasm 162, extracellular space 123.
The model file names no subsystems; reactions are grouped by the subsystem or pathway that their identifiers have in BiGG, VMH, KEGG or MetaCyc, so a group may be only a fragment of its pathway.

Subsystems (reactions, genes):
- Exchange and demand reactions: 123, 0
- Glycerophospholipid metabolism: 114, 18
- Cofactor and Prosthetic Group Biosynthesis: 108, 106
- Cell Envelope Biosynthesis: 103, 41
- Transport, Inner Membrane: 91, 29
- Nucleotide Salvage Pathway: 74, 51
- Alternate Carbon Metabolism: 69, 57
- Transport, Outer Membrane Porin: 61, 3
- Membrane Lipid Metabolism: 51, 31
- Transport: 49, 35
- Transport, extracellular: 32, 25
- Murein Recycling: 24, 15
- Arginine and proline metabolism: 24, 23
- Inorganic Ion Transport and Metabolism: 23, 17
- Reactions with no subsystem: 22, 15
- Purine and Pyrimidine Biosynthesis: 21, 22
- Valine, leucine, and isoleucine metabolism: 20, 18
- Tyrosine, Tryptophan, and Phenylalanine Metabolism: 20, 21
- Oxidative Phosphorylation: 20, 42
- Glycolysis / Gluconeogenesis: 18, 21
- Aromatic Compounds Degradation, Toluene Pathway: 17, 6
- Lysine metabolism: 16, 9
- Methionine Metabolism: 16, 12
- Citric Acid Cycle: 14, 22
- Transport, Outer Membrane: 13, 8
- Folate Metabolism: 12, 9
- Murein Biosynthesis: 12, 6
- Threonine and Lysine Metabolism: 11, 14
- PHAs Metabolism: 10, 2
- Cysteine Metabolism: 10, 18
- Histidine metabolism: 10, 13
- Pyruvate metabolism: 9, 10
- Glycine and Serine Metabolism: 9, 14
- Aromatic Compounds Degradation, B Ketoadipate pathway: 7, 2
- Energy Metabolism: 7, 4
- Pentose phosphate pathway: 7, 6
- Alanine and Aspartate Metabolism: 5, 7
- Methylglyoxal Metabolism: 5, 5
- Fatty Acid Metabolism: 5, 1
- Fatty acid activation: 5, 4
- Central Metabolism: 5, 6
- Glutamate metabolism: 5, 7
- Anaplerotic Reactions: 5, 5
- Lipids: 4, 2
- Nitrogen metabolism: 4, 5
- Carbohydrates and related molecules: 4, 2
- Glycine, serine, alanine, and threonine metabolism: 4, 3
- NAD Metabolism: 4, 3
- Lipopolysaccharide Biosynthesis / Recycling: 4, 0
- 4 hydroxyphenylacetate catabolism: 3, 0
- Tyrosine metabolism: 3, 2
- Fatty Acid Degradation: 3, 7
- Vitamins and Cofactor Biosynthesis: 3, 3
- Propanoate metabolism: 3, 6
- Aromatic Compound degradation: 3, 1
- Folate biosynthesis: 3, 2
- Polyprenyl Metabolism: 3, 2
- Glyoxylate Metabolism: 3, 2
- Amino acids and related molecules: 3, 1
- TCA cycle: 2, 2
- Glycine, serine and threonine metabolism: 2, 1
- Other Amino Acid Metabolism: 2, 4
- Membrane bioenergetics: 2, 1
- Pyrimidine metabolism: 2, 2
- Riboflavin metabolism: 2, 4
- Nucleotides and nucleic acids: 2, 1
- Galactose metabolism: 2, 0
- Glucan Metabolism: 2, 1
- Glutathione metabolism: 2, 3
- Biomass and maintenance functions: 2, 3
- Amino Acid Metabolism: 2, 3
- Gluconeogenesis: 2, 2
- Respiration: 2, 2
- Benzoate degradation: 1, 1
- Aminosugars metabolism: 1, 0
- IMP Biosynthesis: 1, 2
- Stickland Reaction: 1, 1
- Glycerolipid metabolism: 1, 1
- beta-Alanine metabolism: 1, 0
- Starch and sucrose metabolism: 1, 1
- Cellulose Metabolism: 1, 0
- Transport, ABC system: 1, 0
- Alternate Carbon and Nitrogen source, Amines and Polyamines Metabolism: 1, 1
- Purine metabolism: 1, 1
- Valine, leucine and isoleucine degradation: 1, 0
- Membrane Metabolism: 1, 0
- Calvin cycle/Pentose phosphate pathway: 1, 1
- Butanoate metabolism: 1, 1
- Terpenoid backbone biosynthesis: 1, 2
- Citrate cycle (TCA cycle): 1, 1
- Channel-type facilitator: 1, 4
- Laminarine Metabolism: 1, 1
- Nucleotide Metabolism: 1, 1
- Photosynthesis: 1, 1
- 1 2 Propanediol Catabolism: 1, 0
- Other: 1, 0
- Nucleotides: 1, 1
- Alanine, aspartate and glutamate metabolism: 1, 0
- Oxidoreduction of electron transfer metabolites: 1, 1
- Phosphate and sulfur: 1, 0
- Sulfur Cysteine and methionine metabolism: 1, 0
- Cofactor and Prosthetic Group Metabolism: 1, 3
- Tryptophan metabolism: 1, 2

Biomass reaction Biomass reaction: 0.000215957 10-Formyltetrahydrofolate + 0.497466 L-Alanine + 0.000215957 S-Adenosyl-L-methionine + 0.286451 L-Arginine + 0.233442 L-Asparagine + 0.233442 L-Aspartate + 52.4155 ATP + 0.00504062 Calcium + 0.00504062 Chloride + 0.000557809 Coenzyme A + 9.68419e-05 Co2+ + 0.129292 CTP + 0.000686609 Cu2+ + 0.0886878 L-Cysteine + 0.0253397 DATP + 0.0261638 DCTP + 0.0261638 DGTP + 0.0253397 DTTP + 0.000215957 Flavin adenine dinucleotide oxidized + 0.00650293 Fe2+ + 0.00756142 Fe3+ + 0.254849 L-Glutamine + 0.254849 L-Glutamate + 0.59329 Glycine + 0.208303 GTP + 47.0666 H2O + 0.0917461 L-Histidine + 0.281354 L-Isoleucine + 0.189029 Potassium + 0.436303 L-Leucine + 0.332324 L-Lysine + 0.148832 L-Methionine + 0.00840103 Magnesium + 0.000215957 5,10-Methylenetetrahydrofolate + 0.000669178 Mn2+ + 9.68419e-05 Menaquinol 8 + 0.00177318 Nicotinamide adenine dinucleotide + 0.000432883 Nicotinamide adenine dinucleotide phosphate + 0.179414 L-Phenylalanine + 0.214074 L-Proline + 0.000215957 Pyridoxal 5'-phosphate + 0.000215957 Riboflavin + 0.208977 L-Serine + 0.004201 Sulfate + 0.000215957 5,6,7,8-Tetrahydrofolate + 0.000215957 Thiamine diphosphate + 0.245675 L-Threonine + 0.0550478 L-Tryptophan + 0.133541 L-Tyrosine + 0.0968419 Undecaprenyl-diphospho-N-acetylmuramoyl-(N-acetylglucosamine)-L-ala-D-glu-meso-2,6-diaminopimeloyl-D-ala-D-ala + 0.139553 UTP + 0.409798 L-Valine + 0.000330231 Zinc => 52.2462 ADP + 52.2462 H+ + 52.242 Phosphate + 0.749462 Diphosphate